Cholesterol metabolism in Eumeta japonica

Class: Steroid metabolism. Proteins placed by automatic annotation (unreviewed entries).

Member: adrenodoxin-NADP(+) reductase (EC 1.18.1.6). Genes: dare (EVAR_5939_1, A0A4C1TF90)
  2 reduced [adrenodoxin] + NADP(+) + H(+) = 2 oxidized [adrenodoxin] + NADPH [RHEA:42312]
